A KEGG organism pathway
Organism: Pseudomonas wayambapalatensis (Prokaryotes > Bacteria > other Gammaproteobacteria > Pseudomonas)
The steps and any description are KEGG's general ones. This genome's genes are matched to them by orthology.

## Reactions
- 5-Hydroxy-L-tryptophan => Serotonin. 5-Hydroxy-L-tryptophan <=> Serotonin + CO2 (R02701, EC 4.1.1.28). Catalysed by aromatic-L-amino-acid/L-tryptophan decarboxylase: HU734_011285.
- L-Tryptophan => Tryptamine. L-Tryptophan <=> Tryptamine + CO2 (R00685, EC 4.1.1.105, 4.1.1.28). Catalysed by aromatic-L-amino-acid/L-tryptophan decarboxylase: HU734_011285.
- 3-Hydroxyanthranilate => Cinnavalininate. 2 3-Hydroxyanthranilate + 4 Oxygen <=> Cinnavalininate + 2 Superoxide + 2 Hydrogen peroxide + 2 H+ (R02670, EC 1.11.1.21, 1.11.1.6). Catalysed by catalase: katE (HU734_000520), HU734_014920, HU734_023495; catalase-peroxidase: katG (HU734_011340).
- (Indol-3-yl)acetamide => Indole-3-acetate. (Indol-3-yl)acetamide + H2O <=> Indole-3-acetate + Ammonia (R03096, EC 3.5.1.4). Catalysed by amidase: HU734_012300, HU734_013575.
- 3-Indoleacetonitrile => Indole-3-acetate. 3-Indoleacetonitrile + 2 H2O <=> Indole-3-acetate + Ammonia (R03093, EC 3.5.5.1). Catalysed by nitrilase: HU734_021445.
- 3-Hydroxykynurenamine => 4,8-Dihydroxyquinoline. 3-Hydroxykynurenamine + Oxygen <=> 4,8-Dihydroxyquinoline + Ammonia + Hydrogen peroxide (R04907, EC 1.4.3.4). Catalysed by monoamine oxidase: HU734_003025.
- 2-Oxoadipate => Glutaryl-CoA. 2-Oxoadipate + CoA + NAD+ <=> Glutaryl-CoA + CO2 + NADH + H+ (R01933, EC 1.2.1.-). Catalysed by dihydrolipoyl dehydrogenase: lpdA (HU734_001025), lpdA (HU734_008335), lpdA (HU734_009345); 2-oxoglutarate dehydrogenase E2 component (dihydrolipoamide succinyltransferase): odhB (HU734_009340).
- Glutaryl-CoA => Crotonoyl-CoA. Glutaryl-CoA + Electron-transferring flavoprotein <=> Crotonoyl-CoA + Reduced electron-transferring flavoprotein + CO2 (R02488, EC 1.3.8.6). Catalysed by glutaryl-CoA dehydrogenase: HU734_001450.
- Crotonoyl-CoA => (S)-3-Hydroxybutanoyl-CoA. (S)-3-Hydroxybutanoyl-CoA <=> Crotonoyl-CoA + H2O (R03026, EC 4.2.1.17). Catalysed by enoyl-CoA hydratase: HU734_013980, HU734_009640; 3-hydroxyacyl-CoA dehydrogenase / enoyl-CoA hydratase / 3-hydroxybutyryl-CoA epimerase / enoyl-CoA isomerase: fadB (HU734_009000).
- (S)-3-Hydroxybutanoyl-CoA => Acetoacetyl-CoA. (S)-3-Hydroxybutanoyl-CoA + NAD+ <=> Acetoacetyl-CoA + NADH + H+ (R01975, EC 1.1.1.35). Catalysed by 3-hydroxyacyl-CoA dehydrogenase / enoyl-CoA hydratase / 3-hydroxybutyryl-CoA epimerase / enoyl-CoA isomerase: fadB.
- Acetoacetyl-CoA => Acetyl-CoA. 2 Acetyl-CoA <=> CoA + Acetoacetyl-CoA (R00238, EC 2.3.1.9). Catalysed by acetyl-CoA C-acetyltransferase: HU734_004120, HU734_009630, HU734_012675, HU734_021415.
- 5-Hydroxykynurenine => 5-Hydroxykynurenamine. 5-Hydroxykynurenamine + CO2 <=> 5-Hydroxykynurenine (R04909, EC 4.1.1.28). Catalysed by aromatic-L-amino-acid/L-tryptophan decarboxylase: HU734_011285.
- 5-Hydroxykynurenamine => 4,6-Dihydroxyquinoline. 5-Hydroxykynurenamine + H2O + Oxygen <=> 4,6-Dihydroxyquinoline + Ammonia + Hydrogen peroxide + H2O (R04908, EC 1.4.3.4). Catalysed by monoamine oxidase: HU734_003025.
- Serotonin => 5-Hydroxyindoleacetaldehyde. Serotonin + H2O + Oxygen <=> 5-Hydroxyindoleacetaldehyde + Ammonia + Hydrogen peroxide (R02908, EC 1.4.3.4). Catalysed by monoamine oxidase: HU734_003025.
- Tryptamine => Indole-3-acetaldehyde. Tryptamine + H2O + Oxygen <=> Indole-3-acetaldehyde + Ammonia + Hydrogen peroxide (R02173, EC 1.4.3.4). Catalysed by monoamine oxidase: HU734_003025.

Name of this pathway: Tryptophan metabolism - Pseudomonas wayambapalatensis
KEGG pathway pwy00380
Class: Metabolism > Amino acid metabolism
